Amino acids and related molecules in Carnobacterium inhibens subsp gilichinskyi WN1359
Subsystem of EMBL GEMs Carnobacterium inhibens subsp gilichinskyi WN1359, a genome-scale metabolic model of Carnobacterium inhibens subsp gilichinskyi WN1359. It holds 12 reactions and 8 genes.
The model file names no subsystems; reactions are grouped by the subsystem or pathway that their identifiers have in BiGG, VMH, KEGG or MetaCyc, so a group may be only a fragment of its pathway.

- N2-Acetyl-L-ornithine + H2O → Acetate + L Ornithine in the cytosol. Acetylornithine deacetylase (EC 3.5.1.14, 3.5.1.16), no gene assigned.
- H2O + N6 Acetyl LL 2 6 diaminopimelate ⇌ LL-2,6-Diaminoheptanedioate + Acetate in the cytosol. N6 acetyl LL 2 6 diaminoheptanedioate amidohydrolase, encoded by WP_023177125.1.
- Carbamoyl phosphate + L Ornithine ⇌ L-Citrulline + H+ + Phosphate in the cytosol. Ornithine carbamoyltransferase (EC 2.1.3.3), encoded by WP_023176892.1.
- N2-Acetyl-L-ornithine + L-Glutamate ⇌ N-Acetyl-L-glutamate + L Ornithine in the cytosol. Ornithine transacetylase (EC 2.3.1.35), encoded by WP_023176887.1.
- Acetyl-CoA + H2O + 2,3,4,5-Tetrahydrodipicolinate → CoA + N Acetyl L 2 amino 6 oxopimelate in the cytosol. Tetrahydrodipicolinate acetyltransferase (EC 2.3.1.-, 2.3.1.89), encoded by WP_023177124.1.
- L-Glutamate + N Acetyl L 2 amino 6 oxopimelate → 2-Oxoglutarate + N6 Acetyl LL 2 6 diaminopimelate in the cytosol. Acetyl L L diaminopimelate aminotransferase, encoded by WP_023177359.1.
- O-Succinyl-L-homoserine + Methanethiol → H+ + L-Methionine + Succinate in the cytosol. O succinylhomoserine lyase  methanethiol (EC 4.2.99.9), no gene assigned.
- Hydrogen peroxide + L-Methionine → H2O + L methionine R oxide in the cytosol. L methionine R oxide  H2O2, encoded by WP_023177215.1.
- Reduced thioredoxin + L methionine R oxide → H2O + L-Methionine + Oxidized thioredoxin in the cytosol. L methionine R oxide reductase  trdrd, encoded by WP_023177215.1.
- Hydrogen peroxide + L-Methionine → H2O + L Methionine S oxide in the cytosol. L methionine S oxide reductase  H2O2, encoded by WP_023179634.1.
- Reduced thioredoxin + L Methionine S oxide → H2O + L-Methionine + Oxidized thioredoxin in the cytosol. L methionine S oxide reductase  trdrd (EC 1.8.4.13, 1.8.4.14), encoded by WP_023179634.1.
- L-Cysteine + H2O → H+ + Hydrogen sulfide + Ammonium + Pyruvate in the cytosol. Tryptophanase  L cysteine (EC 4.4.1.1, 4.4.1.28, 4.4.1.8), encoded by WP_043945144.1.

Genes: WP_023177125.1, WP_023177124.1, WP_023177359.1, WP_023177215.1, WP_023179634.1, WP_023176892.1, WP_023176887.1, WP_043945144.1